Pathway: Butanoate metabolism - Chitinophaga sp. MD30
KEGG pathway chim00650
Organism: Chitinophaga sp. MD30 (Prokaryotes > Bacteria > Bacteroidota > Chitinophaga)
Projected from a reference pathway through KEGG orthologs, so not all of it need apply to this organism.
Class: Metabolism > Carbohydrate metabolism

Reactions
Acetyl-CoA <=> Acetoacetyl-CoA. 2 Acetyl-CoA <=> CoA + Acetoacetyl-CoA (R00238, EC 2.3.1.9). Catalysed by acetyl-CoA C-acetyltransferase: CK934_12685, CK934_21290.
(S)-3-Hydroxy-3-methylglutaryl-CoA => Acetoacetate + Acetyl-CoA. (S)-3-Hydroxy-3-methylglutaryl-CoA <=> Acetyl-CoA + Acetoacetate (R01360, EC 4.1.3.4). Catalysed by hydroxymethylglutaryl-CoA lyase: CK934_23770.
Succinate semialdehyde => Succinate. Succinate semialdehyde + NAD+ + H2O <=> Succinate + NADH + H+ (R00713, EC 1.2.1.16). Catalysed by succinate-semialdehyde dehydrogenase / glutarate-semialdehyde dehydrogenase: CK934_12805.
Succinate semialdehyde => Succinate. Succinate semialdehyde + NADP+ + H2O <=> Succinate + NADPH + H+ (R00714, EC 1.2.1.16, 1.2.1.79). Catalysed by succinate-semialdehyde dehydrogenase / glutarate-semialdehyde dehydrogenase: CK934_12805.
Acetoacetate <=> Acetoacetyl-CoA. Succinyl-CoA + Acetoacetate <=> Succinate + Acetoacetyl-CoA (R00410, EC 2.8.3.5). Catalysed by 3-oxoacid CoA-transferase subunit A: CK934_29010; 3-oxoacid CoA-transferase subunit B: CK934_29005.
Succinate <=> Fumarate. Quinone + Succinate <=> Hydroquinone + Fumarate (R02164, EC 1.3.5.1). Catalysed by succinate dehydrogenase flavoprotein subunit: sdhA (CK934_26975); succinate dehydrogenase iron-sulfur subunit: CK934_26970; succinate dehydrogenase cytochrome b subunit: CK934_26980.
Pyruvate => (S)-2-Acetolactate. (S)-2-Acetolactate + CO2 <=> 2 Pyruvate (R00226, EC 2.2.1.6). Catalysed by acetolactate synthase I/II/III large subunit: CK934_03510, ilvB (CK934_11400); acetolactate synthase I/III small subunit: ilvN (CK934_11405).
(S)-2-Acetolactate => (R)-Acetoin. (S)-2-Acetolactate <=> (R)-Acetoin + CO2 (R02948, EC 4.1.1.5). Catalysed by acetolactate decarboxylase: CK934_22950.
Pyruvate => Acetyl-CoA. 2 Reduced ferredoxin + Acetyl-CoA + CO2 + 2 H+ <=> 2 Oxidized ferredoxin + Pyruvate + CoA (R01196, EC 1.2.7.11). Catalysed by 2-oxoglutarate/2-oxoacid ferredoxin oxidoreductase subunit alpha: CK934_07180; 2-oxoglutarate/2-oxoacid ferredoxin oxidoreductase subunit beta: CK934_06405.
Crotonoyl-CoA <=> (S)-3-Hydroxybutanoyl-CoA. (S)-3-Hydroxybutanoyl-CoA <=> Crotonoyl-CoA + H2O (R03026, EC 4.2.1.150, 4.2.1.17). Catalysed by enoyl-CoA hydratase: CK934_25405; short-chain-enoyl-CoA hydratase: CK934_02415.
(S)-3-Hydroxybutanoyl-CoA <=> Acetoacetyl-CoA. (S)-3-Hydroxybutanoyl-CoA + NAD+ <=> Acetoacetyl-CoA + NADH + H+ (R01975, EC 1.1.1.35). Catalysed by 3-hydroxyacyl-CoA dehydrogenase: CK934_00325, CK934_15445.
(S)-3-Hydroxybutanoyl-CoA <=> Acetoacetyl-CoA. (S)-3-Hydroxybutanoyl-CoA + NADP+ <=> Acetoacetyl-CoA + NADPH + H+ (R01976, EC 1.1.1.157). Catalysed by 3-hydroxybutyryl-CoA dehydrogenase: CK934_04555, CK934_22145, CK934_26650.

Compounds on the reference map, across all species
Pyruvate; Acetyl-CoA; L-Glutamate; 2-Oxoglutarate; Succinate; Succinyl-CoA; Fumarate; Methanol; Butanoyl-CoA; Acetoacetate; Acetone; Succinate semialdehyde; Butanoic acid; Acetoacetyl-CoA; 4-Aminobutanoate; (S)-3-Hydroxy-3-methylglutaryl-CoA; (R)-Malate; Diacetyl; (R)-Acetoin; Crotonoyl-CoA; 4-Hydroxybutanoic acid; (R)-3-Hydroxybutanoate; (S)-3-Hydroxybutanoyl-CoA; Maleic acid; Butanal; (S)-Acetoin; Propan-2-ol; Vinylacetyl-CoA; Glutaconyl-1-CoA; Butanoylphosphate; 2-Hydroxyglutarate; (R,R)-Butane-2,3-diol; (S,S)-Butane-2,3-diol; 2-Hydroxyglutaryl-CoA; (R)-3-Hydroxybutanoyl-CoA; (R)-3-((R)-3-Hydroxybutanoyloxy)butanoate; (S)-2-Acetolactate; 1-Butanol; Poly-beta-hydroxybutyrate; 3-Butynoate; 3-Butyn-1-al; 3-Butyn-1-ol; 4-Hydroxybutyryl-CoA; Methyl acetate; meso-2,3-Butanediol; Propane; Butane

Related pathways
Glycolysis / Gluconeogenesis; Citrate cycle (TCA cycle); Alanine, aspartate and glutamate metabolism; Arginine and proline metabolism; Pyruvate metabolism; Vitamin B6 metabolism
